A KEGG organism pathway
Organism: Parus major (Great Tit) (Eukaryotes > Animals > Birds > Passeriformes)
Derived from the reference map by orthology, which does not show that the pathway is active here.

[Reaction sequence 1]
1) Propanoyl-CoA => (S)-Methylmalonyl-CoA. ATP + Propanoyl-CoA + HCO3- <=> ADP + Orthophosphate + (S)-Methylmalonyl-CoA (R01859, EC 6.4.1.3). Catalysed by propionyl-CoA carboxylase alpha subunit: PCCA (107205962); propionyl-CoA carboxylase beta subunit: PCCB (107208737).
2) (S)-Methylmalonyl-CoA <=> (R)-Methylmalonyl-CoA. (R)-Methylmalonyl-CoA <=> (S)-Methylmalonyl-CoA (R02765, EC 5.1.99.1). Catalysed by methylmalonyl-CoA/ethylmalonyl-CoA epimerase: MCEE (107209296).
3) (R)-Methylmalonyl-CoA <=> Succinyl-CoA (R00833, EC 5.4.99.2). Catalysed by methylmalonyl-CoA mutase: MMUT (107201755).

[Reaction sequence 2 (genes listed for only part of it)]
1) Propanoyl-CoA <=> Propenoyl-CoA. Electron-transferring flavoprotein + Propanoyl-CoA <=> Reduced electron-transferring flavoprotein + Propenoyl-CoA (R04432, EC 1.3.8.1). Catalysed by butyryl-CoA dehydrogenase: ACADS (107211533). Alternatively: Propanoyl-CoA + Oxygen <=> Propenoyl-CoA + Hydrogen peroxide (R12356, EC 1.3.3.6). Catalysed by acyl-CoA oxidase: ACOX3 (107203234), ACOX1 (107212501).
2) Propenoyl-CoA <=> 3-Hydroxypropionyl-CoA. 3-Hydroxypropionyl-CoA <=> Propenoyl-CoA + H2O (R03045, EC 4.2.1.17). Catalysed by enoyl-CoA hydratase: ECHS1 (107206554); enoyl-CoA hydratase / 3-hydroxyacyl-CoA dehydrogenase / 3,2-trans-enoyl-CoA isomerase: EHHADH (107208675); enoyl-CoA hydratase / long-chain 3-hydroxyacyl-CoA dehydrogenase: HADHA (107198787).
3) 3-Hydroxypropionyl-CoA => 3-Hydroxypropanoate. 3-Hydroxypropanoate + CoA <=> 3-Hydroxypropionyl-CoA + H2O (R03158, EC 3.1.2.4). Catalysed by 3-hydroxyisobutyryl-CoA hydrolase: HIBCH (107207317).
4) 3-Hydroxypropanoate <=> 3-Oxopropanoate. Reaction R01608. No gene is listed for this step.
5) 3-Oxopropanoate => Acetyl-CoA. 3-Oxopropanoate + CoA + NAD+ <=> Acetyl-CoA + CO2 + NADH + H+ (R00705, EC 1.2.1.18, 1.2.1.27). Catalysed by malonate-semialdehyde dehydrogenase (acetylating) / methylmalonate-semialdehyde dehydrogenase: ALDH6A1 (107206194). Alternatively: 3-Oxopropanoate + CoA + NADP+ <=> Acetyl-CoA + CO2 + NADPH + H+ (R00706, EC 1.2.1.18). Catalysed by malonate-semialdehyde dehydrogenase (acetylating) / methylmalonate-semialdehyde dehydrogenase: ALDH6A1.

[Further reactions]
Propanoyl-CoA <=> Propionyladenylate. Propionyladenylate + CoA <=> AMP + Propanoyl-CoA (R00926, EC 6.2.1.1, 6.2.1.17). Catalysed by acetyl-CoA synthetase: ACSS1 (107201963), 107205891, ACSS2 (107213318); propionyl-CoA synthetase: ACSS3 (107204179).
Propionyladenylate <=> Propanoate. ATP + Propanoate <=> Diphosphate + Propionyladenylate (R01354, EC 6.2.1.1, 6.2.1.17). Catalysed by acetyl-CoA synthetase: ACSS1, 107205891, ACSS2; propionyl-CoA synthetase: ACSS3.
Thiamin diphosphate + 2-Oxobutanoate => 2-(alpha-Hydroxypropyl)thiamine diphosphate. 2-Oxobutanoate + Thiamin diphosphate <=> 2-(alpha-Hydroxypropyl)thiamine diphosphate + CO2 (R10996, EC 1.2.4.4). Catalysed by 2-oxoisovalerate dehydrogenase E1 component subunit beta: BCKDHB (107202246).
2-(alpha-Hydroxypropyl)thiamine diphosphate + Enzyme N6-(lipoyl)lysine <=> Enzyme N6-(S-propyldihydrolipoyl)lysine + Thiamin diphosphate (R10997, EC 1.2.4.4). Catalysed by 2-oxoisovalerate dehydrogenase E1 component subunit beta: BCKDHB.
Enzyme N6-(S-propyldihydrolipoyl)lysine => Enzyme N6-(dihydrolipoyl)lysine + Propanoyl-CoA. Propanoyl-CoA + Enzyme N6-(dihydrolipoyl)lysine <=> CoA + Enzyme N6-(S-propyldihydrolipoyl)lysine (R10998, EC 2.3.1.168). Catalysed by 2-oxoisovalerate dehydrogenase E2 component (dihydrolipoyl transacylase): DBT (107208059).
Enzyme N6-(dihydrolipoyl)lysine => Enzyme N6-(lipoyl)lysine. Enzyme N6-(dihydrolipoyl)lysine + NAD+ <=> Enzyme N6-(lipoyl)lysine + NADH + H+ (R07618, EC 1.8.1.4). Catalysed by dihydrolipoyl dehydrogenase: DLD (107205034).
beta-Alanine <=> 3-Oxopropanoate. beta-Alanine + 2-Oxoglutarate <=> 3-Oxopropanoate + L-Glutamate (R00908, EC 2.6.1.19). Catalysed by 4-aminobutyrate aminotransferase / (S)-3-amino-2-methylpropionate transaminase: ABAT (107211090).
Acetyl-CoA => Malonyl-CoA. ATP + Acetyl-CoA + HCO3- <=> ADP + Orthophosphate + Malonyl-CoA (R00742, EC 6.4.1.2). Catalysed by acetyl-CoA carboxylase / biotin carboxylase 2: ACACB (107211484); acetyl-CoA carboxylase / biotin carboxylase 1: ACACA (107212824).
Malonyl-CoA => Acetyl-CoA. Malonyl-CoA <=> Acetyl-CoA + CO2 (R00233, EC 4.1.1.9). Catalysed by malonyl-CoA decarboxylase: MLYCD (107210001).
(S)-Methylmalonyl-CoA => Propanoyl-CoA. (S)-Methylmalonyl-CoA <=> Propanoyl-CoA + CO2 (R00923, EC 4.1.1.-). Catalysed by ethylmalonyl-CoA/methylmalonyl-CoA decarboxylase: ECHDC1 (107201912).
(S)-Methylmalonate semialdehyde => Propanoyl-CoA. (S)-Methylmalonate semialdehyde + CoA + NAD+ <=> Propanoyl-CoA + CO2 + NADH + H+ (R00935, EC 1.2.1.27). Catalysed by malonate-semialdehyde dehydrogenase (acetylating) / methylmalonate-semialdehyde dehydrogenase: ALDH6A1.
Succinate <=> Succinyl-CoA. GTP + Succinate + CoA <=> GDP + Orthophosphate + Succinyl-CoA (R00432, EC 6.2.1.4). Catalysed by succinyl-CoA synthetase alpha subunit: SUCLG1 (107203425); succinyl-CoA synthetase beta subunit: SUCLA2 (107204845), SUCLG2 (107210363).
2-Hydroxybutanoic acid <=> 2-Oxobutanoate. 2-Hydroxybutanoic acid + NAD+ <=> 2-Oxobutanoate + NADH + H+ (R01000, EC 1.1.1.27). Catalysed by L-lactate dehydrogenase: LDHB (107205042), 107205764.

This pathway is Propanoate metabolism - Parus major (Great Tit).
KEGG pathway pmaj00640
Class: Metabolism > Carbohydrate metabolism

[Modules complete in this genome]
Propanoyl-CoA metabolism, propanoyl-CoA => succinyl-CoA (M00741)
